Predicted complex C10orf88-DOCK11
Organism: Homo sapiens
Complex Portal accession: CPX-17700

Components:
DOCK11 (Dedicator of cytokinesis protein 11, UniProt Q5JSL3)
C10orf88 (ATPase PAAT, UniProt Q9H8K7)

hu.MAP: huMAP3_11906.1
Evidence: machine learning method evidence used in automatic assertion (ECO:0008004)